# Protein modification > lipidation > glycophosphatidylinositol (GPI) anchor addition

Organism: Triticum aestivum
Source: MapMan bin assignment (PLAZA 5.0)

Protein modification > lipidation > glycophosphatidylinositol (GPI) anchor addition > GPI pre-assembly (57):
LOC123039849 LOC123046727 LOC123047419 LOC123047484 LOC123054574 LOC123055223 LOC123058705 LOC123068820 LOC123071155 LOC123072346 LOC123072348 LOC123072349 LOC123077320 LOC123079513 LOC123093576 LOC123093990 LOC123098846 LOC123101570 LOC123102332 LOC123102623 LOC123102953 LOC123105219 LOC123105784 LOC123106149 LOC123110535
LOC123110809 LOC123112760 LOC123113491 LOC123114156 LOC123119522 LOC123119806 LOC123120101 LOC123122663 LOC123123013 LOC123127513 LOC123127741 LOC123130313 LOC123137103 LOC123137504 LOC123137932 LOC123143097 LOC123144603 LOC123144864 LOC123180634 LOC123181821 LOC123190438 LOC123191103 TraesCS1A03G0611100 TraesCS1B03G0654600 TraesCS1D03G0739800
TraesCS2A03G1295000 TraesCS3A03G1108900 TraesCS3B03G1286200 TraesCS3D03G1036100 TraesCS3D03G1037100 TraesCS5B03G0338600 TraesCS6B03G0095000

Protein modification > lipidation > glycophosphatidylinositol (GPI) anchor addition > GPI transamidase complex (22):
- LOC123188746 (putative GPI-anchor transamidase)
- LOC123091536 (GPI transamidase component PIG-T)
- LOC123144395 (putative GPI-anchor transamidase)
- LOC123070554 (glycosylphosphatidylinositol anchor attachment 1 protein)
- LOC123127318 (putative GPI-anchor transamidase)
- LOC123107509 (putative GPI-anchor transamidase)
- LOC123136994 (putative GPI-anchor transamidase)
- LOC123126164 (phosphatidylinositol glycan anchor biosynthesis class U protein-like)
- LOC123131211 (GPI transamidase component PIG-T-like)
- LOC123160019 (putative receptor-like protein kinase At3g47110)
- LOC123071860 (GPI transamidase component PIG-S)
- LOC123180184 (putative GPI-anchor transamidase)
- LOC123052162 (phosphatidylinositol glycan anchor biosynthesis class U protein)
- LOC123086457 (GPI transamidase component PIG-T)
- LOC123061861 (glycosylphosphatidylinositol anchor attachment 1 protein)
- LOC123188018 (phosphatidylinositol glycan anchor biosynthesis class U protein)
- LOC123145957 (GPI transamidase component PIG-T-like)
- LOC123044279 (phosphatidylinositol glycan anchor biosynthesis class U protein)
- LOC123078964 (glycosylphosphatidylinositol anchor attachment 1 protein)
- LOC123080175 (GPI transamidase component PIG-S)
- LOC123096497 (GPI transamidase component PIG-T)
- LOC123062981 (GPI transamidase component PIG-S)

Identifier: 18.3.4
Parent bin: Protein modification > lipidation
Child terms with annotated genes: Protein modification > lipidation > glycophosphatidylinositol (GPI) anchor addition > GPI pre-assembly (57); Protein modification > lipidation > glycophosphatidylinositol (GPI) anchor addition > GPI transamidase complex (22)
